Menaquinone biosynthesis in Nyctereutes procyonoides

Class: Quinol/quinone metabolism. Proteins placed by automatic annotation (unreviewed entries).

Member: 4-hydroxybenzoate polyprenyltransferase (EC 2.5.1.39). Genes: NYPRO_LOCUS11088 (A0A811YL84)
  menadiol + (2E,6E,10E)-geranylgeranyl diphosphate = menaquinol-4 + diphosphate [RHEA:74083]
  all-trans-decaprenyl diphosphate + 4-hydroxybenzoate = 4-hydroxy-3-(all-trans-decaprenyl)benzoate + diphosphate [RHEA:44564]
